Amino sugar and nucleotide sugar metabolism - Terribacillus saccharophilus
KEGG pathway tap00520
Organism: Terribacillus saccharophilus (Prokaryotes > Bacteria > Bacilli > Terribacillus)
Genes are placed on KEGG's reference pathway by orthology. The organism may not use every step.
Class: Metabolism > Glycan biosynthesis and metabolism

UDP-MurNAc biosynthesis, Fru-6P => UDP-MurNAc (module M00995, complete in this genome):
(1) D-Fructose 6-phosphate => D-Glucosamine 6-phosphate. L-Glutamine + D-Fructose 6-phosphate <=> L-Glutamate + D-Glucosamine 6-phosphate (R00768, EC 2.6.1.16). Catalysed by glutamine---fructose-6-phosphate transaminase (isomerizing): GZ22_00190.
(2) D-Glucosamine 6-phosphate <=> alpha-D-Glucosamine 1-phosphate. alpha-D-Glucosamine 1-phosphate <=> D-Glucosamine 6-phosphate (R02060, EC 5.4.2.10). Catalysed by phosphoglucosamine mutase: GZ22_00185.
(3) alpha-D-Glucosamine 1-phosphate => N-Acetyl-alpha-D-glucosamine 1-phosphate. Acetyl-CoA + alpha-D-Glucosamine 1-phosphate <=> CoA + N-Acetyl-alpha-D-glucosamine 1-phosphate (R05332, EC 2.3.1.157). Catalysed by bifunctional UDP-N-acetylglucosamine pyrophosphorylase / glucosamine-1-phosphate N-acetyltransferase: glmU (GZ22_11380).
(4) N-Acetyl-alpha-D-glucosamine 1-phosphate => UDP-N-acetyl-alpha-D-glucosamine. UTP + N-Acetyl-alpha-D-glucosamine 1-phosphate <=> Diphosphate + UDP-N-acetyl-alpha-D-glucosamine (R00416, EC 2.7.7.23). Catalysed by bifunctional UDP-N-acetylglucosamine pyrophosphorylase / glucosamine-1-phosphate N-acetyltransferase: glmU.
(5) UDP-N-acetyl-alpha-D-glucosamine => UDP-N-acetyl-3-(1-carboxyvinyl)-D-glucosamine. Phosphoenolpyruvate + UDP-N-acetyl-alpha-D-glucosamine <=> UDP-N-acetyl-3-(1-carboxyvinyl)-D-glucosamine + Orthophosphate (R00660, EC 2.5.1.7). Catalysed by UDP-N-acetylglucosamine 1-carboxyvinyltransferase: GZ22_04450, GZ22_15185.
(6) UDP-N-acetyl-3-(1-carboxyvinyl)-D-glucosamine => UDP-N-acetylmuramate. UDP-N-acetylmuramate + NAD+ <=> UDP-N-acetyl-3-(1-carboxyvinyl)-D-glucosamine + NADH + H+ (R03191, EC 1.3.1.98). Catalysed by UDP-N-acetylmuramate dehydrogenase: murB (GZ22_16965). Alternatively: UDP-N-acetylmuramate + NADP+ <=> UDP-N-acetyl-3-(1-carboxyvinyl)-D-glucosamine + NADPH + H+ (R03192, EC 1.3.1.98). Catalysed by UDP-N-acetylmuramate dehydrogenase: murB.

UDP-Glc biosynthesis, Glc => UDP-Glc (module M00549, complete in this genome):
(1) alpha-D-Glucose => alpha-D-Glucose 6-phosphate. ATP + alpha-D-Glucose <=> ADP + alpha-D-Glucose 6-phosphate (R01786, EC 2.7.1.2). Catalysed by glucokinase: GZ22_09170.
(2) alpha-D-Glucose 6-phosphate <=> D-Glucose 1-phosphate. D-Glucose 1-phosphate <=> alpha-D-Glucose 6-phosphate (R00959, EC 5.4.2.2). Catalysed by phosphoglucomutase: GZ22_15000.
(3) D-Glucose 1-phosphate <=> UDP-glucose. UTP + D-Glucose 1-phosphate <=> Diphosphate + UDP-glucose (R00289, EC 2.7.7.9). Catalysed by UTP--glucose-1-phosphate uridylyltransferase: GZ22_15695.

UDP-Gal biosynthesis, Gal => UDP-Gal (module M00554, complete in this genome):
(1) alpha-D-Galactose => alpha-D-Galactose 1-phosphate. ATP + alpha-D-Galactose <=> ADP + alpha-D-Galactose 1-phosphate (R01092, EC 2.7.1.6). Catalysed by galactokinase: GZ22_13800.
(2) alpha-D-Galactose 1-phosphate <=> UDP-alpha-D-galactose. UDP-glucose + alpha-D-Galactose 1-phosphate <=> D-Glucose 1-phosphate + UDP-alpha-D-galactose (R00955, EC 2.7.7.12). Catalysed by UDPglucose--hexose-1-phosphate uridylyltransferase: GZ22_13795.

GDP-Man biosynthesis, Fru-6P => GDP-Man (module M01000, partly present):
(1) D-Fructose 6-phosphate <=> D-Mannose 6-phosphate. D-Mannose 6-phosphate <=> D-Fructose 6-phosphate (R00772, EC 5.3.1.8). Catalysed by mannose-6-phosphate isomerase: GZ22_11940.
(2) D-Mannose 6-phosphate <=> D-Mannose 1-phosphate. Reaction R01818. No gene is listed for this step.
(3) D-Mannose 1-phosphate <=> GDP-mannose. GTP + D-Mannose 1-phosphate <=> Diphosphate + GDP-mannose (R00885, EC 2.7.7.13). Catalysed by mannose-1-phosphate guanylyltransferase: GZ22_15730.

Further reactions:
UDP-glucose => UDP-glucuronate. UDP-glucose + H2O + 2 NAD+ <=> UDP-glucuronate + 2 NADH + 2 H+ (R00286, EC 1.1.1.22). Catalysed by UDPglucose 6-dehydrogenase: GZ22_15805.
UDP-glucose <=> UDP-alpha-D-galactose (R00291, EC 5.1.3.2). Catalysed by UDP-glucose 4-epimerase: GZ22_13995, GZ22_15635.
D-Glucosamine 6-phosphate => D-Fructose 6-phosphate. D-Glucosamine 6-phosphate + H2O <=> D-Fructose 6-phosphate + Ammonia (R00765, EC 3.5.99.6). Catalysed by glucosamine-6-phosphate deaminase: GZ22_16320.
UDP-N-acetyl-alpha-D-glucosamine <=> UDP-N-acetyl-D-mannosamine (R00420, EC 5.1.3.14). Catalysed by UDP-N-acetylglucosamine 2-epimerase (non-hydrolysing): GZ22_13980, GZ22_15265.
N-Acetyl-D-mannosamine 6-phosphate <=> N-Acetyl-D-glucosamine 6-phosphate. N-Acetyl-D-glucosamine 6-phosphate <=> N-Acetyl-D-mannosamine 6-phosphate (R02087, EC 5.1.3.9). Catalysed by N-acylglucosamine-6-phosphate 2-epimerase: GZ22_03190.
N-Acetyl-D-glucosamine 6-phosphate => D-Glucosamine 6-phosphate. N-Acetyl-D-glucosamine 6-phosphate + H2O <=> D-Glucosamine 6-phosphate + Acetate (R02059, EC 3.5.1.25). Catalysed by N-acetylglucosamine-6-phosphate deacetylase: GZ22_16315.
N-Acetyl-D-glucosamine => N-Acetyl-D-glucosamine 6-phosphate. Protein N(pi)-phospho-L-histidine + N-Acetyl-D-glucosamine <=> Protein histidine + N-Acetyl-D-glucosamine 6-phosphate (R05199, EC 2.7.1.193). Catalysed by sugar PTS system EIIA component: GZ22_16510; N-acetylglucosamine PTS system EIICBA or EIICB component: GZ22_03560.
Chitobiose => N-Acetyl-D-glucosamine. Chitobiose + H2O <=> 2 N-Acetyl-D-glucosamine (R00022, EC 3.2.1.52). Catalysed by beta-N-acetylhexosaminidase: GZ22_07960; hexosaminidase: GZ22_15930.
N-Acetylmuramic acid 6-phosphate <=> N-Acetyl-D-glucosamine 6-phosphate. (R)-Lactate + N-Acetyl-D-glucosamine 6-phosphate <=> N-Acetylmuramic acid 6-phosphate + H2O (R08555, EC 4.2.1.126). Catalysed by N-acetylmuramic acid 6-phosphate etherase: murQ (GZ22_16265).
N-Acetylmuramate => N-Acetylmuramic acid 6-phosphate. N-Acetylmuramate + Protein N(pi)-phospho-L-histidine <=> N-Acetylmuramic acid 6-phosphate + Protein histidine (R08559, EC 2.7.1.192). Catalysed by sugar PTS system EIIA component: GZ22_16510.
alpha-D-Glucose 6-phosphate <=> beta-D-Fructose 6-phosphate (R02740, EC 5.3.1.9). Catalysed by glucose-6-phosphate isomerase: GZ22_17465.
alpha-D-Glucose 6-phosphate <=> D-Fructose 6-phosphate (R13199, EC 5.3.1.9). Catalysed by glucose-6-phosphate isomerase: GZ22_17465.
UDP-glucose => UDP-6-sulfoquinovose. UDP-glucose + Sulfite <=> UDP-6-sulfoquinovose + H2O (R05775, EC 3.13.1.1). Catalysed by UDP-sulfoquinovose synthase: GZ22_07990.
Arabinan => L-Arabinose. Arabinan + H2O <=> Arabinan + L-Arabinose (R01762, EC 3.2.1.55). Catalysed by alpha-L-arabinofuranosidase: GZ22_02605, GZ22_02625.
D-Mannose => D-Mannose 6-phosphate. Protein N(pi)-phospho-L-histidine + D-Mannose <=> Protein histidine + D-Mannose 6-phosphate (R02630, EC 2.7.1.191). Catalysed by mannose PTS system EIIAB component: GZ22_13000; mannose PTS system EIIC component: GZ22_13005; mannose PTS system EIID component: GZ22_13010.
D-Fructose => D-Fructose 6-phosphate. ATP + D-Fructose <=> ADP + D-Fructose 6-phosphate (R00760, EC 2.7.1.4). Catalysed by fructokinase: GZ22_15625.
D-Glucose => alpha-D-Glucose 6-phosphate. Protein N(pi)-phospho-L-histidine + D-Glucose <=> Protein histidine + alpha-D-Glucose 6-phosphate (R02738, EC 2.7.1.199). Catalysed by sugar PTS system EIIA component: GZ22_16510; glucose PTS system EIICBA or EIICB component: GZ22_00745, GZ22_00860.

Modules complete in this genome:
UDP-Glc biosynthesis, Glc => UDP-Glc (M00549)
UDP-Gal biosynthesis, Gal => UDP-Gal (M00554)
UDP-GlcNAc biosynthesis, prokaryotes, Fru-6P => UDP-GlcNAc (M00909)
UDP-MurNAc biosynthesis, Fru-6P => UDP-MurNAc (M00995)
